Organism: Oryza sativa Indica Group
Source: PlantRegMap (part 7 of 8)
Method: promoter scan with the factor's binding motif, no further support

Genes with the motif in their promoter, continued:
BGIOSGA029258, BGIOSGA029267, BGIOSGA029270, BGIOSGA029271, BGIOSGA029273, BGIOSGA029275, BGIOSGA029279, BGIOSGA029281, BGIOSGA029282, BGIOSGA029284, BGIOSGA029285, BGIOSGA029287, BGIOSGA029290, BGIOSGA029292, BGIOSGA029293, BGIOSGA029295, BGIOSGA029298, BGIOSGA029300, BGIOSGA029302, BGIOSGA029303, BGIOSGA029308, BGIOSGA029310, BGIOSGA029311, BGIOSGA029319, BGIOSGA029322,
BGIOSGA029327, BGIOSGA029332, BGIOSGA029340, BGIOSGA029341, BGIOSGA029342, BGIOSGA029344, BGIOSGA029345, BGIOSGA029347, BGIOSGA029348, BGIOSGA029350, BGIOSGA029351, BGIOSGA029353, BGIOSGA029355, BGIOSGA029356, BGIOSGA029359, BGIOSGA029361, BGIOSGA029362, BGIOSGA029367, BGIOSGA029368, BGIOSGA029370, BGIOSGA029371, BGIOSGA029372, BGIOSGA029373, BGIOSGA029374, BGIOSGA029378,
BGIOSGA029379, BGIOSGA029380, BGIOSGA029381, BGIOSGA029383, BGIOSGA029384, BGIOSGA029385, BGIOSGA029389, BGIOSGA029390, BGIOSGA029392, BGIOSGA029395, BGIOSGA029396, BGIOSGA029397, BGIOSGA029398, BGIOSGA029399, BGIOSGA029400, BGIOSGA029401, BGIOSGA029403, BGIOSGA029405, BGIOSGA029406, BGIOSGA029407, BGIOSGA029410, BGIOSGA029411, BGIOSGA029412, BGIOSGA029414, BGIOSGA029419,
BGIOSGA029420, BGIOSGA029422, BGIOSGA029424, BGIOSGA029426, BGIOSGA029427, BGIOSGA029434, BGIOSGA029436, BGIOSGA029437, BGIOSGA029439, BGIOSGA029440, BGIOSGA029441, BGIOSGA029442, BGIOSGA029443, BGIOSGA029444, BGIOSGA029450, BGIOSGA029453, BGIOSGA029454, BGIOSGA029459, BGIOSGA029461, BGIOSGA029463, BGIOSGA029466, BGIOSGA029470, BGIOSGA029472, BGIOSGA029473, BGIOSGA029476,
BGIOSGA029478, BGIOSGA029479, BGIOSGA029480, BGIOSGA029484, BGIOSGA029486, BGIOSGA029487, BGIOSGA029488, BGIOSGA029490, BGIOSGA029493, BGIOSGA029494, BGIOSGA029495, BGIOSGA029496, BGIOSGA029497, BGIOSGA029499, BGIOSGA029500, BGIOSGA029503, BGIOSGA029504, BGIOSGA029505, BGIOSGA029507, BGIOSGA029513, BGIOSGA029514, BGIOSGA029515, BGIOSGA029517, BGIOSGA029518, BGIOSGA029519,
BGIOSGA029520, BGIOSGA029524, BGIOSGA029525, BGIOSGA029527, BGIOSGA029528, BGIOSGA029529, BGIOSGA029530, BGIOSGA029532, BGIOSGA029534, BGIOSGA029535, BGIOSGA029536, BGIOSGA029537, BGIOSGA029538, BGIOSGA029539, BGIOSGA029540, BGIOSGA029541, BGIOSGA029542, BGIOSGA029548, BGIOSGA029549, BGIOSGA029551, BGIOSGA029553, BGIOSGA029555, BGIOSGA029559, BGIOSGA029562, BGIOSGA029563,
BGIOSGA029564, BGIOSGA029565, BGIOSGA029567, BGIOSGA029571, BGIOSGA029573, BGIOSGA029575, BGIOSGA029581, BGIOSGA029582, BGIOSGA029583, BGIOSGA029584, BGIOSGA029587, BGIOSGA029589, BGIOSGA029590, BGIOSGA029591, BGIOSGA029592, BGIOSGA029598, BGIOSGA029605, BGIOSGA029606, BGIOSGA029607, BGIOSGA029608, BGIOSGA029609, BGIOSGA029611, BGIOSGA029613, BGIOSGA029618, BGIOSGA029619,
BGIOSGA029623, BGIOSGA029627, BGIOSGA029628, BGIOSGA029631, BGIOSGA029634, BGIOSGA029636, BGIOSGA029640, BGIOSGA029642, BGIOSGA029643, BGIOSGA029644, BGIOSGA029648, BGIOSGA029657, BGIOSGA029658, BGIOSGA029659, BGIOSGA029660, BGIOSGA029665, BGIOSGA029666, BGIOSGA029672, BGIOSGA029673, BGIOSGA029674, BGIOSGA029676, BGIOSGA029678, BGIOSGA029679, BGIOSGA029680, BGIOSGA029685,
BGIOSGA029689, BGIOSGA029690, BGIOSGA029691, BGIOSGA029693, BGIOSGA029694, BGIOSGA029695, BGIOSGA029696, BGIOSGA029697, BGIOSGA029699, BGIOSGA029701, BGIOSGA029703, BGIOSGA029706, BGIOSGA029710, BGIOSGA029713, BGIOSGA029714, BGIOSGA029715, BGIOSGA029720, BGIOSGA029726, BGIOSGA029727, BGIOSGA029731, BGIOSGA029733, BGIOSGA029734, BGIOSGA029742, BGIOSGA029744, BGIOSGA029745,
BGIOSGA029749, BGIOSGA029750, BGIOSGA029752, BGIOSGA029753, BGIOSGA029755, BGIOSGA029757, BGIOSGA029759, BGIOSGA029760, BGIOSGA029761, BGIOSGA029762, BGIOSGA029764, BGIOSGA029765, BGIOSGA029766, BGIOSGA029767, BGIOSGA029768, BGIOSGA029769, BGIOSGA029770, BGIOSGA029773, BGIOSGA029774, BGIOSGA029775, BGIOSGA029777, BGIOSGA029778, BGIOSGA029779, BGIOSGA029780, BGIOSGA029788,
BGIOSGA029789, BGIOSGA029792, BGIOSGA029796, BGIOSGA029797, BGIOSGA029798, BGIOSGA029803, BGIOSGA029805, BGIOSGA029806, BGIOSGA029811, BGIOSGA029813, BGIOSGA029816, BGIOSGA029819, BGIOSGA029821, BGIOSGA029822, BGIOSGA029824, BGIOSGA029825, BGIOSGA029830, BGIOSGA029831, BGIOSGA029840, BGIOSGA029842, BGIOSGA029845, BGIOSGA029852, BGIOSGA029853, BGIOSGA029854, BGIOSGA029855,
BGIOSGA029858, BGIOSGA029865, BGIOSGA029867, BGIOSGA029868, BGIOSGA029869, BGIOSGA029870, BGIOSGA029871, BGIOSGA029872, BGIOSGA029874, BGIOSGA029876, BGIOSGA029877, BGIOSGA029878, BGIOSGA029880, BGIOSGA029881, BGIOSGA029883, BGIOSGA029884, BGIOSGA029896, BGIOSGA029902, BGIOSGA029904, BGIOSGA029906, BGIOSGA029919, BGIOSGA029922, BGIOSGA029930, BGIOSGA029934, BGIOSGA029939,
BGIOSGA029940, BGIOSGA029942, BGIOSGA029945, BGIOSGA029954, BGIOSGA029957, BGIOSGA029961, BGIOSGA029973, BGIOSGA029975, BGIOSGA029977, BGIOSGA029980, BGIOSGA029981, BGIOSGA029983, BGIOSGA029984, BGIOSGA029985, BGIOSGA029990, BGIOSGA029994, BGIOSGA029995, BGIOSGA029999, BGIOSGA030000, BGIOSGA030001, BGIOSGA030005, BGIOSGA030007, BGIOSGA030011, BGIOSGA030012, BGIOSGA030014,
BGIOSGA030016, BGIOSGA030017, BGIOSGA030020, BGIOSGA030024, BGIOSGA030025, BGIOSGA030028, BGIOSGA030032, BGIOSGA030036, BGIOSGA030037, BGIOSGA030041, BGIOSGA030042, BGIOSGA030047, BGIOSGA030050, BGIOSGA030055, BGIOSGA030056, BGIOSGA030064, BGIOSGA030067, BGIOSGA030068, BGIOSGA030072, BGIOSGA030074, BGIOSGA030075, BGIOSGA030078, BGIOSGA030079, BGIOSGA030083, BGIOSGA030085,
BGIOSGA030089, BGIOSGA030090, BGIOSGA030100, BGIOSGA030111, BGIOSGA030119, BGIOSGA030120, BGIOSGA030121, BGIOSGA030125, BGIOSGA030126, BGIOSGA030129, BGIOSGA030131, BGIOSGA030132, BGIOSGA030133, BGIOSGA030139, BGIOSGA030140, BGIOSGA030146, BGIOSGA030149, BGIOSGA030155, BGIOSGA030159, BGIOSGA030163, BGIOSGA030167, BGIOSGA030172, BGIOSGA030173, BGIOSGA030174, BGIOSGA030175,
BGIOSGA030177, BGIOSGA030182, BGIOSGA030188, BGIOSGA030191, BGIOSGA030192, BGIOSGA030194, BGIOSGA030200, BGIOSGA030202, BGIOSGA030205, BGIOSGA030210, BGIOSGA030211, BGIOSGA030213, BGIOSGA030216, BGIOSGA030217, BGIOSGA030221, BGIOSGA030222, BGIOSGA030223, BGIOSGA030226, BGIOSGA030230, BGIOSGA030237, BGIOSGA030238, BGIOSGA030240, BGIOSGA030242, BGIOSGA030248, BGIOSGA030250,
BGIOSGA030251, BGIOSGA030255, BGIOSGA030257, BGIOSGA030258, BGIOSGA030259, BGIOSGA030261, BGIOSGA030263, BGIOSGA030267, BGIOSGA030280, BGIOSGA030281, BGIOSGA030286, BGIOSGA030288, BGIOSGA030289, BGIOSGA030291, BGIOSGA030293, BGIOSGA030297, BGIOSGA030302, BGIOSGA030303, BGIOSGA030304, BGIOSGA030315, BGIOSGA030317, BGIOSGA030318, BGIOSGA030323, BGIOSGA030328, BGIOSGA030330,
BGIOSGA030331, BGIOSGA030335, BGIOSGA030346, BGIOSGA030347, BGIOSGA030354, BGIOSGA030356, BGIOSGA030357, BGIOSGA030358, BGIOSGA030359, BGIOSGA030362, BGIOSGA030365, BGIOSGA030366, BGIOSGA030368, BGIOSGA030370, BGIOSGA030372, BGIOSGA030378, BGIOSGA030385, BGIOSGA030386, BGIOSGA030389, BGIOSGA030390, BGIOSGA030391, BGIOSGA030392, BGIOSGA030398, BGIOSGA030402, BGIOSGA030407,
BGIOSGA030411, BGIOSGA030414, BGIOSGA030416, BGIOSGA030417, BGIOSGA030419, BGIOSGA030424, BGIOSGA030429, BGIOSGA030431, BGIOSGA030434, BGIOSGA030435, BGIOSGA030436, BGIOSGA030438, BGIOSGA030439, BGIOSGA030441, BGIOSGA030453, BGIOSGA030458, BGIOSGA030461, BGIOSGA030462, BGIOSGA030465, BGIOSGA030466, BGIOSGA030467, BGIOSGA030468, BGIOSGA030472, BGIOSGA030476, BGIOSGA030484,
BGIOSGA030489, BGIOSGA030494, BGIOSGA030495, BGIOSGA030496, BGIOSGA030506, BGIOSGA030508, BGIOSGA030513, BGIOSGA030514, BGIOSGA030515, BGIOSGA030517, BGIOSGA030518, BGIOSGA030520, BGIOSGA030523, BGIOSGA030525, BGIOSGA030532, BGIOSGA030533, BGIOSGA030541, BGIOSGA030542, BGIOSGA030543, BGIOSGA030544, BGIOSGA030545, BGIOSGA030546, BGIOSGA030547, BGIOSGA030550, BGIOSGA030552,
BGIOSGA030553, BGIOSGA030557, BGIOSGA030559, BGIOSGA030561, BGIOSGA030568, BGIOSGA030576, BGIOSGA030584, BGIOSGA030587, BGIOSGA030588, BGIOSGA030590, BGIOSGA030593, BGIOSGA030594, BGIOSGA030595, BGIOSGA030596, BGIOSGA030598, BGIOSGA030600, BGIOSGA030602, BGIOSGA030603, BGIOSGA030605, BGIOSGA030607, BGIOSGA030609, BGIOSGA030610, BGIOSGA030614, BGIOSGA030615, BGIOSGA030617,
BGIOSGA030618, BGIOSGA030621, BGIOSGA030624, BGIOSGA030626, BGIOSGA030627, BGIOSGA030628, BGIOSGA030630, BGIOSGA030631, BGIOSGA030632, BGIOSGA030634, BGIOSGA030636, BGIOSGA030637, BGIOSGA030640, BGIOSGA030641, BGIOSGA030643, BGIOSGA030644, BGIOSGA030645, BGIOSGA030646, BGIOSGA030649, BGIOSGA030652, BGIOSGA030654, BGIOSGA030655, BGIOSGA030658, BGIOSGA030659, BGIOSGA030660,
BGIOSGA030664, BGIOSGA030665, BGIOSGA030667, BGIOSGA030668, BGIOSGA030669, BGIOSGA030670, BGIOSGA030671, BGIOSGA030675, BGIOSGA030677, BGIOSGA030679, BGIOSGA030681, BGIOSGA030685, BGIOSGA030689, BGIOSGA030690, BGIOSGA030692, BGIOSGA030700, BGIOSGA030701, BGIOSGA030704, BGIOSGA030706, BGIOSGA030709, BGIOSGA030710, BGIOSGA030715, BGIOSGA030716, BGIOSGA030717, BGIOSGA030718,
BGIOSGA030719, BGIOSGA030720, BGIOSGA030721, BGIOSGA030722, BGIOSGA030724, BGIOSGA030727, BGIOSGA030732, BGIOSGA030734, BGIOSGA030736, BGIOSGA030738, BGIOSGA030739, BGIOSGA030741, BGIOSGA030742, BGIOSGA030745, BGIOSGA030747, BGIOSGA030749, BGIOSGA030750, BGIOSGA030751, BGIOSGA030754, BGIOSGA030757, BGIOSGA030758, BGIOSGA030764, BGIOSGA030766, BGIOSGA030767, BGIOSGA030768,
BGIOSGA030770, BGIOSGA030772, BGIOSGA030776, BGIOSGA030780, BGIOSGA030782, BGIOSGA030783, BGIOSGA030784, BGIOSGA030790, BGIOSGA030794, BGIOSGA030795, BGIOSGA030800, BGIOSGA030801, BGIOSGA030802, BGIOSGA030803, BGIOSGA030804, BGIOSGA030806, BGIOSGA030809, BGIOSGA030810, BGIOSGA030811, BGIOSGA030816, BGIOSGA030818, BGIOSGA030822, BGIOSGA030823, BGIOSGA030827, BGIOSGA030830,
BGIOSGA030831, BGIOSGA030833, BGIOSGA030835, BGIOSGA030837, BGIOSGA030838, BGIOSGA030839, BGIOSGA030840, BGIOSGA030843, BGIOSGA030844, BGIOSGA030847, BGIOSGA030848, BGIOSGA030852, BGIOSGA030853, BGIOSGA030854, BGIOSGA030862, BGIOSGA030864, BGIOSGA030867, BGIOSGA030869, BGIOSGA030870, BGIOSGA030872, BGIOSGA030878, BGIOSGA030880, BGIOSGA030881, BGIOSGA030882, BGIOSGA030883,
BGIOSGA030884, BGIOSGA030888, BGIOSGA030890, BGIOSGA030893, BGIOSGA030894, BGIOSGA030895, BGIOSGA030898, BGIOSGA030899, BGIOSGA030900, BGIOSGA030901, BGIOSGA030907, BGIOSGA030909, BGIOSGA030921, BGIOSGA030924, BGIOSGA030925, BGIOSGA030926, BGIOSGA030929, BGIOSGA030932, BGIOSGA030934, BGIOSGA030940, BGIOSGA030941, BGIOSGA030944, BGIOSGA030946, BGIOSGA030950, BGIOSGA030955,
BGIOSGA030958, BGIOSGA030959, BGIOSGA030961, BGIOSGA030963, BGIOSGA030964, BGIOSGA030965, BGIOSGA030969, BGIOSGA030970, BGIOSGA030971, BGIOSGA030972, BGIOSGA030973, BGIOSGA030974, BGIOSGA030975, BGIOSGA030976, BGIOSGA030978, BGIOSGA030979, BGIOSGA030983, BGIOSGA030988, BGIOSGA030999, BGIOSGA031001, BGIOSGA031003, BGIOSGA031004, BGIOSGA031008, BGIOSGA031009, BGIOSGA031010,
BGIOSGA031013, BGIOSGA031014, BGIOSGA031015, BGIOSGA031017, BGIOSGA031019, BGIOSGA031020, BGIOSGA031022, BGIOSGA031024, BGIOSGA031025, BGIOSGA031027, BGIOSGA031029, BGIOSGA031030, BGIOSGA031031, BGIOSGA031034, BGIOSGA031035, BGIOSGA031036, BGIOSGA031038, BGIOSGA031042, BGIOSGA031047, BGIOSGA031048, BGIOSGA031049, BGIOSGA031050, BGIOSGA031054, BGIOSGA031055, BGIOSGA031056,
BGIOSGA031057, BGIOSGA031058, BGIOSGA031060, BGIOSGA031064, BGIOSGA031066, BGIOSGA031067, BGIOSGA031071, BGIOSGA031072, BGIOSGA031074, BGIOSGA031077, BGIOSGA031081, BGIOSGA031082, BGIOSGA031083, BGIOSGA031086, BGIOSGA031087, BGIOSGA031088, BGIOSGA031090, BGIOSGA031091, BGIOSGA031093, BGIOSGA031095, BGIOSGA031096, BGIOSGA031097, BGIOSGA031100, BGIOSGA031105, BGIOSGA031106,
BGIOSGA031108, BGIOSGA031109, BGIOSGA031113, BGIOSGA031118, BGIOSGA031120, BGIOSGA031122, BGIOSGA031124, BGIOSGA031125, BGIOSGA031127, BGIOSGA031128, BGIOSGA031130, BGIOSGA031132, BGIOSGA031133, BGIOSGA031135, BGIOSGA031136, BGIOSGA031141, BGIOSGA031142, BGIOSGA031143, BGIOSGA031144, BGIOSGA031145, BGIOSGA031147, BGIOSGA031148, BGIOSGA031151, BGIOSGA031152, BGIOSGA031153,
BGIOSGA031156, BGIOSGA031162, BGIOSGA031163, BGIOSGA031164, BGIOSGA031165, BGIOSGA031168, BGIOSGA031169, BGIOSGA031170, BGIOSGA031172, BGIOSGA031173, BGIOSGA031174, BGIOSGA031175, BGIOSGA031176, BGIOSGA031177, BGIOSGA031178, BGIOSGA031181, BGIOSGA031184, BGIOSGA031186, BGIOSGA031187, BGIOSGA031189, BGIOSGA031196, BGIOSGA031204, BGIOSGA031206, BGIOSGA031207, BGIOSGA031209,
BGIOSGA031214, BGIOSGA031221, BGIOSGA031222, BGIOSGA031227, BGIOSGA031232, BGIOSGA031233, BGIOSGA031234, BGIOSGA031239, BGIOSGA031240, BGIOSGA031241, BGIOSGA031242, BGIOSGA031243, BGIOSGA031244, BGIOSGA031245, BGIOSGA031249, BGIOSGA031250, BGIOSGA031252, BGIOSGA031254, BGIOSGA031261, BGIOSGA031263, BGIOSGA031265, BGIOSGA031268, BGIOSGA031269, BGIOSGA031270, BGIOSGA031272,
BGIOSGA031273, BGIOSGA031277, BGIOSGA031281, BGIOSGA031289, BGIOSGA031290, BGIOSGA031297, BGIOSGA031298, BGIOSGA031299, BGIOSGA031301, BGIOSGA031303, BGIOSGA031305, BGIOSGA031308, BGIOSGA031309, BGIOSGA031320, BGIOSGA031323, BGIOSGA031327, BGIOSGA031328, BGIOSGA031331, BGIOSGA031333, BGIOSGA031334, BGIOSGA031335, BGIOSGA031337, BGIOSGA031338, BGIOSGA031341, BGIOSGA031343,
BGIOSGA031345, BGIOSGA031347, BGIOSGA031351, BGIOSGA031352, BGIOSGA031356, BGIOSGA031363, BGIOSGA031365, BGIOSGA031367, BGIOSGA031368, BGIOSGA031373, BGIOSGA031374, BGIOSGA031375, BGIOSGA031376, BGIOSGA031381, BGIOSGA031384, BGIOSGA031386, BGIOSGA031387, BGIOSGA031388, BGIOSGA031389, BGIOSGA031390, BGIOSGA031392, BGIOSGA031395, BGIOSGA031396, BGIOSGA031397, BGIOSGA031400,
BGIOSGA031402, BGIOSGA031404, BGIOSGA031405, BGIOSGA031406, BGIOSGA031409, BGIOSGA031411, BGIOSGA031423, BGIOSGA031424, BGIOSGA031425, BGIOSGA031426, BGIOSGA031431, BGIOSGA031434, BGIOSGA031438, BGIOSGA031439, BGIOSGA031440, BGIOSGA031443, BGIOSGA031444, BGIOSGA031449, BGIOSGA031451, BGIOSGA031457, BGIOSGA031458, BGIOSGA031459, BGIOSGA031461, BGIOSGA031471, BGIOSGA031473,
BGIOSGA031475, BGIOSGA031477, BGIOSGA031480, BGIOSGA031482, BGIOSGA031483, BGIOSGA031486, BGIOSGA031487, BGIOSGA031489, BGIOSGA031490, BGIOSGA031492, BGIOSGA031494, BGIOSGA031497, BGIOSGA031498, BGIOSGA031500, BGIOSGA031506, BGIOSGA031507, BGIOSGA031513, BGIOSGA031516, BGIOSGA031518, BGIOSGA031522, BGIOSGA031526, BGIOSGA031527, BGIOSGA031533, BGIOSGA031534, BGIOSGA031537,
BGIOSGA031538, BGIOSGA031539, BGIOSGA031542, BGIOSGA031544, BGIOSGA031545, BGIOSGA031548, BGIOSGA031549, BGIOSGA031551, BGIOSGA031552, BGIOSGA031554, BGIOSGA031555, BGIOSGA031556, BGIOSGA031558, BGIOSGA031559, BGIOSGA031561, BGIOSGA031564, BGIOSGA031568, BGIOSGA031569, BGIOSGA031570, BGIOSGA031575, BGIOSGA031576, BGIOSGA031577, BGIOSGA031579, BGIOSGA031581, BGIOSGA031585,
BGIOSGA031589, BGIOSGA031590, BGIOSGA031591, BGIOSGA031592, BGIOSGA031593, BGIOSGA031594, BGIOSGA031596, BGIOSGA031600, BGIOSGA031603, BGIOSGA031604, BGIOSGA031605, BGIOSGA031608, BGIOSGA031609, BGIOSGA031611, BGIOSGA031612, BGIOSGA031613, BGIOSGA031616, BGIOSGA031617, BGIOSGA031618, BGIOSGA031619, BGIOSGA031620, BGIOSGA031621, BGIOSGA031622, BGIOSGA031623, BGIOSGA031624,
BGIOSGA031626, BGIOSGA031630, BGIOSGA031633, BGIOSGA031634, BGIOSGA031647, BGIOSGA031648, BGIOSGA031650, BGIOSGA031651, BGIOSGA031655, BGIOSGA031657, BGIOSGA031659, BGIOSGA031660, BGIOSGA031661, BGIOSGA031662, BGIOSGA031664, BGIOSGA031665, BGIOSGA031667, BGIOSGA031669, BGIOSGA031670, BGIOSGA031674, BGIOSGA031677, BGIOSGA031678, BGIOSGA031679, BGIOSGA031680, BGIOSGA031683,
BGIOSGA031684, BGIOSGA031687, BGIOSGA031689, BGIOSGA031690, BGIOSGA031691, BGIOSGA031695, BGIOSGA031697, BGIOSGA031699, BGIOSGA031700, BGIOSGA031701, BGIOSGA031702, BGIOSGA031703, BGIOSGA031706, BGIOSGA031708, BGIOSGA031716, BGIOSGA031724, BGIOSGA031729, BGIOSGA031731, BGIOSGA031733, BGIOSGA031734, BGIOSGA031735, BGIOSGA031737, BGIOSGA031745, BGIOSGA031746, BGIOSGA031748,
BGIOSGA031752, BGIOSGA031755, BGIOSGA031758, BGIOSGA031761, BGIOSGA031763, BGIOSGA031765, BGIOSGA031766, BGIOSGA031767, BGIOSGA031769, BGIOSGA031770, BGIOSGA031772, BGIOSGA031777, BGIOSGA031779, BGIOSGA031780, BGIOSGA031781, BGIOSGA031782, BGIOSGA031792, BGIOSGA031799, BGIOSGA031816, BGIOSGA031820, BGIOSGA031829, BGIOSGA031833, BGIOSGA031834, BGIOSGA031836, BGIOSGA031837,
BGIOSGA031840, BGIOSGA031841, BGIOSGA031846, BGIOSGA031849, BGIOSGA031850, BGIOSGA031851, BGIOSGA031852, BGIOSGA031863, BGIOSGA031865, BGIOSGA031867, BGIOSGA031868, BGIOSGA031871, BGIOSGA031873, BGIOSGA031877, BGIOSGA031881, BGIOSGA031882, BGIOSGA031883, BGIOSGA031884, BGIOSGA031887, BGIOSGA031888, BGIOSGA031891, BGIOSGA031892, BGIOSGA031897, BGIOSGA031898, BGIOSGA031899,
BGIOSGA031901, BGIOSGA031904, BGIOSGA031905, BGIOSGA031906, BGIOSGA031913, BGIOSGA031915, BGIOSGA031916, BGIOSGA031926, BGIOSGA031927, BGIOSGA031928, BGIOSGA031931, BGIOSGA031934, BGIOSGA031935, BGIOSGA031939, BGIOSGA031940, BGIOSGA031942, BGIOSGA031943, BGIOSGA031945, BGIOSGA031956, BGIOSGA031959, BGIOSGA031961, BGIOSGA031963, BGIOSGA031965, BGIOSGA031967, BGIOSGA031968,
BGIOSGA031969, BGIOSGA031971, BGIOSGA031972, BGIOSGA031973, BGIOSGA031975, BGIOSGA031979, BGIOSGA031983, BGIOSGA031986, BGIOSGA031987, BGIOSGA031988, BGIOSGA031990, BGIOSGA031992, BGIOSGA031994, BGIOSGA031995, BGIOSGA031996, BGIOSGA031998, BGIOSGA031999, BGIOSGA032000, BGIOSGA032001, BGIOSGA032002, BGIOSGA032004, BGIOSGA032010, BGIOSGA032011, BGIOSGA032012, BGIOSGA032013,
BGIOSGA032014, BGIOSGA032021, BGIOSGA032029, BGIOSGA032030, BGIOSGA032032, BGIOSGA032036, BGIOSGA032037, BGIOSGA032042, BGIOSGA032043, BGIOSGA032046, BGIOSGA032048, BGIOSGA032049, BGIOSGA032052, BGIOSGA032059, BGIOSGA032060, BGIOSGA032061, BGIOSGA032062, BGIOSGA032063, BGIOSGA032065, BGIOSGA032066, BGIOSGA032073, BGIOSGA032074, BGIOSGA032076, BGIOSGA032083, BGIOSGA032085,
BGIOSGA032087, BGIOSGA032091, BGIOSGA032095, BGIOSGA032098, BGIOSGA032101, BGIOSGA032104, BGIOSGA032105, BGIOSGA032106, BGIOSGA032109, BGIOSGA032113, BGIOSGA032115, BGIOSGA032117, BGIOSGA032118, BGIOSGA032130, BGIOSGA032138, BGIOSGA032141, BGIOSGA032142, BGIOSGA032146, BGIOSGA032149, BGIOSGA032153, BGIOSGA032158, BGIOSGA032160, BGIOSGA032161, BGIOSGA032164, BGIOSGA032165,
BGIOSGA032169, BGIOSGA032179, BGIOSGA032183, BGIOSGA032185, BGIOSGA032188, BGIOSGA032196, BGIOSGA032204, BGIOSGA032205, BGIOSGA032207, BGIOSGA032211, BGIOSGA032212, BGIOSGA032219, BGIOSGA032220, BGIOSGA032226, BGIOSGA032228, BGIOSGA032231, BGIOSGA032243, BGIOSGA032247, BGIOSGA032251, BGIOSGA032252, BGIOSGA032254, BGIOSGA032256, BGIOSGA032257, BGIOSGA032260, BGIOSGA032262,
BGIOSGA032263, BGIOSGA032266, BGIOSGA032270, BGIOSGA032271, BGIOSGA032272, BGIOSGA032275, BGIOSGA032277, BGIOSGA032278, BGIOSGA032280, BGIOSGA032281, BGIOSGA032284, BGIOSGA032285, BGIOSGA032286, BGIOSGA032287, BGIOSGA032289, BGIOSGA032291, BGIOSGA032292, BGIOSGA032293, BGIOSGA032294, BGIOSGA032295, BGIOSGA032299, BGIOSGA032300, BGIOSGA032303, BGIOSGA032304, BGIOSGA032313,
BGIOSGA032317, BGIOSGA032319, BGIOSGA032321, BGIOSGA032330, BGIOSGA032331, BGIOSGA032340, BGIOSGA032341, BGIOSGA032353, BGIOSGA032354, BGIOSGA032357, BGIOSGA032359, BGIOSGA032360, BGIOSGA032370, BGIOSGA032373, BGIOSGA032377, BGIOSGA032378, BGIOSGA032380, BGIOSGA032381, BGIOSGA032385, BGIOSGA032386, BGIOSGA032387, BGIOSGA032389, BGIOSGA032397, BGIOSGA032403, BGIOSGA032405,
BGIOSGA032408, BGIOSGA032411, BGIOSGA032412, BGIOSGA032413, BGIOSGA032428, BGIOSGA032436, BGIOSGA032441, BGIOSGA032442, BGIOSGA032449, BGIOSGA032450, BGIOSGA032453, BGIOSGA032457, BGIOSGA032461, BGIOSGA032462, BGIOSGA032465, BGIOSGA032468, BGIOSGA032469, BGIOSGA032472, BGIOSGA032484, BGIOSGA032498, BGIOSGA032499, BGIOSGA032501, BGIOSGA032502, BGIOSGA032504, BGIOSGA032507,
BGIOSGA032511, BGIOSGA032512, BGIOSGA032515, BGIOSGA032517, BGIOSGA032518, BGIOSGA032522, BGIOSGA032529, BGIOSGA032530, BGIOSGA032534, BGIOSGA032535, BGIOSGA032536, BGIOSGA032543, BGIOSGA032544, BGIOSGA032545, BGIOSGA032546, BGIOSGA032547, BGIOSGA032549, BGIOSGA032551, BGIOSGA032552, BGIOSGA032553, BGIOSGA032555, BGIOSGA032557, BGIOSGA032558, BGIOSGA032560, BGIOSGA032562,
BGIOSGA032567, BGIOSGA032571, BGIOSGA032573, BGIOSGA032584, BGIOSGA032585, BGIOSGA032587, BGIOSGA032588, BGIOSGA032589, BGIOSGA032590, BGIOSGA032592, BGIOSGA032594, BGIOSGA032595, BGIOSGA032597, BGIOSGA032598, BGIOSGA032607, BGIOSGA032613, BGIOSGA032614, BGIOSGA032617, BGIOSGA032619, BGIOSGA032620, BGIOSGA032621, BGIOSGA032624, BGIOSGA032626, BGIOSGA032629, BGIOSGA032635,
BGIOSGA032638, BGIOSGA032642, BGIOSGA032643, BGIOSGA032649, BGIOSGA032656, BGIOSGA032657, BGIOSGA032661, BGIOSGA032665, BGIOSGA032666, BGIOSGA032670, BGIOSGA032672, BGIOSGA032674, BGIOSGA032676, BGIOSGA032679, BGIOSGA032682, BGIOSGA032683, BGIOSGA032684, BGIOSGA032685, BGIOSGA032690, BGIOSGA032691, BGIOSGA032692, BGIOSGA032695, BGIOSGA032696, BGIOSGA032697, BGIOSGA032703,
BGIOSGA032704, BGIOSGA032709, BGIOSGA032727, BGIOSGA032729, BGIOSGA032730, BGIOSGA032738, BGIOSGA032742, BGIOSGA032744, BGIOSGA032745, BGIOSGA032746, BGIOSGA032750, BGIOSGA032759, BGIOSGA032760, BGIOSGA032762, BGIOSGA032767, BGIOSGA032773, BGIOSGA032774, BGIOSGA032778, BGIOSGA032782, BGIOSGA032789, BGIOSGA032790, BGIOSGA032792, BGIOSGA032795, BGIOSGA032797, BGIOSGA032802,
BGIOSGA032803, BGIOSGA032810, BGIOSGA032811, BGIOSGA032813, BGIOSGA032814, BGIOSGA032815, BGIOSGA032820, BGIOSGA032822, BGIOSGA032824, BGIOSGA032825, BGIOSGA032826, BGIOSGA032827, BGIOSGA032829, BGIOSGA032830, BGIOSGA032831, BGIOSGA032833, BGIOSGA032838, BGIOSGA032849, BGIOSGA032850, BGIOSGA032854, BGIOSGA032856, BGIOSGA032857, BGIOSGA032869, BGIOSGA032870, BGIOSGA032871,
BGIOSGA032872, BGIOSGA032873, BGIOSGA032877, BGIOSGA032879, BGIOSGA032880, BGIOSGA032882, BGIOSGA032883, BGIOSGA032884, BGIOSGA032885, BGIOSGA032888, BGIOSGA032889, BGIOSGA032890, BGIOSGA032893, BGIOSGA032895, BGIOSGA032897, BGIOSGA032899, BGIOSGA032900, BGIOSGA032902, BGIOSGA032904, BGIOSGA032906, BGIOSGA032907, BGIOSGA032908, BGIOSGA032910, BGIOSGA032912, BGIOSGA032925,
BGIOSGA032930, BGIOSGA032931, BGIOSGA032934, BGIOSGA032935, BGIOSGA032939, BGIOSGA032944, BGIOSGA032947, BGIOSGA032948, BGIOSGA032955, BGIOSGA032959, BGIOSGA032961, BGIOSGA032964, BGIOSGA032966, BGIOSGA032969, BGIOSGA032970, BGIOSGA032971, BGIOSGA032980, BGIOSGA032983, BGIOSGA032985, BGIOSGA032986, BGIOSGA032989, BGIOSGA032997, BGIOSGA032999, BGIOSGA033000, BGIOSGA033005,
BGIOSGA033007, BGIOSGA033010, BGIOSGA033011, BGIOSGA033012, BGIOSGA033014, BGIOSGA033017, BGIOSGA033018, BGIOSGA033025, BGIOSGA033026, BGIOSGA033027, BGIOSGA033028, BGIOSGA033029, BGIOSGA033030, BGIOSGA033031, BGIOSGA033032, BGIOSGA033033, BGIOSGA033034, BGIOSGA033036, BGIOSGA033040, BGIOSGA033043, BGIOSGA033044, BGIOSGA033046, BGIOSGA033047, BGIOSGA033048, BGIOSGA033055,
BGIOSGA033058, BGIOSGA033062, BGIOSGA033072, BGIOSGA033073, BGIOSGA033074, BGIOSGA033075, BGIOSGA033076, BGIOSGA033077, BGIOSGA033083, BGIOSGA033085, BGIOSGA033086, BGIOSGA033087, BGIOSGA033088, BGIOSGA033089, BGIOSGA033090, BGIOSGA033093, BGIOSGA033094, BGIOSGA033095, BGIOSGA033099, BGIOSGA033102, BGIOSGA033104, BGIOSGA033105, BGIOSGA033106, BGIOSGA033111, BGIOSGA033114,
BGIOSGA033116, BGIOSGA033117, BGIOSGA033118, BGIOSGA033121, BGIOSGA033123, BGIOSGA033127, BGIOSGA033128, BGIOSGA033133, BGIOSGA033134, BGIOSGA033135, BGIOSGA033137, BGIOSGA033141, BGIOSGA033143, BGIOSGA033144, BGIOSGA033146, BGIOSGA033149, BGIOSGA033156, BGIOSGA033157, BGIOSGA033158, BGIOSGA033162, BGIOSGA033163, BGIOSGA033164, BGIOSGA033165, BGIOSGA033166, BGIOSGA033168,
BGIOSGA033171, BGIOSGA033174, BGIOSGA033178, BGIOSGA033179, BGIOSGA033181, BGIOSGA033182, BGIOSGA033186, BGIOSGA033187, BGIOSGA033188, BGIOSGA033189, BGIOSGA033193, BGIOSGA033195, BGIOSGA033196, BGIOSGA033197, BGIOSGA033200, BGIOSGA033203, BGIOSGA033209, BGIOSGA033210, BGIOSGA033214, BGIOSGA033215, BGIOSGA033216, BGIOSGA033217, BGIOSGA033219, BGIOSGA033220, BGIOSGA033222,
BGIOSGA033224, BGIOSGA033225, BGIOSGA033226, BGIOSGA033228, BGIOSGA033230, BGIOSGA033232, BGIOSGA033233, BGIOSGA033234, BGIOSGA033235, BGIOSGA033237, BGIOSGA033239, BGIOSGA033240, BGIOSGA033241, BGIOSGA033247, BGIOSGA033248, BGIOSGA033249, BGIOSGA033250, BGIOSGA033251, BGIOSGA033252, BGIOSGA033255, BGIOSGA033256, BGIOSGA033257, BGIOSGA033258, BGIOSGA033261, BGIOSGA033265,
BGIOSGA033266, BGIOSGA033267, BGIOSGA033270, BGIOSGA033271, BGIOSGA033274, BGIOSGA033276, BGIOSGA033277, BGIOSGA033279, BGIOSGA033280, BGIOSGA033282, BGIOSGA033283, BGIOSGA033284, BGIOSGA033285, BGIOSGA033288, BGIOSGA033290, BGIOSGA033291, BGIOSGA033293, BGIOSGA033296, BGIOSGA033299, BGIOSGA033300, BGIOSGA033301, BGIOSGA033302, BGIOSGA033303, BGIOSGA033305, BGIOSGA033308,
BGIOSGA033309, BGIOSGA033310, BGIOSGA033311, BGIOSGA033340, BGIOSGA033345, BGIOSGA033346, BGIOSGA033348, BGIOSGA033350, BGIOSGA033352, BGIOSGA033353, BGIOSGA033354, BGIOSGA033355, BGIOSGA033356, BGIOSGA033357, BGIOSGA033358, BGIOSGA033359, BGIOSGA033362, BGIOSGA033363, BGIOSGA033365, BGIOSGA033370, BGIOSGA033374, BGIOSGA033377, BGIOSGA033386, BGIOSGA033387, BGIOSGA033388,
BGIOSGA033392, BGIOSGA033394, BGIOSGA033395, BGIOSGA033396, BGIOSGA033399, BGIOSGA033400, BGIOSGA033401, BGIOSGA033402, BGIOSGA033403, BGIOSGA033407, BGIOSGA033409, BGIOSGA033410, BGIOSGA033411, BGIOSGA033414, BGIOSGA033415, BGIOSGA033417, BGIOSGA033418, BGIOSGA033419, BGIOSGA033420, BGIOSGA033421, BGIOSGA033422, BGIOSGA033423, BGIOSGA033425, BGIOSGA033426, BGIOSGA033427,
BGIOSGA033431, BGIOSGA033432, BGIOSGA033434, BGIOSGA033436, BGIOSGA033437, BGIOSGA033438, BGIOSGA033440, BGIOSGA033445, BGIOSGA033448, BGIOSGA033449, BGIOSGA033450, BGIOSGA033451, BGIOSGA033452, BGIOSGA033453, BGIOSGA033454, BGIOSGA033455, BGIOSGA033456, BGIOSGA033457, BGIOSGA033459, BGIOSGA033460, BGIOSGA033461, BGIOSGA033464, BGIOSGA033465, BGIOSGA033466, BGIOSGA033467,
BGIOSGA033468, BGIOSGA033469, BGIOSGA033471, BGIOSGA033473, BGIOSGA033478, BGIOSGA033479, BGIOSGA033480, BGIOSGA033482, BGIOSGA033483, BGIOSGA033485, BGIOSGA033486, BGIOSGA033489, BGIOSGA033490, BGIOSGA033492, BGIOSGA033493, BGIOSGA033495, BGIOSGA033496, BGIOSGA033500, BGIOSGA033509, BGIOSGA033514, BGIOSGA033516, BGIOSGA033518, BGIOSGA033529, BGIOSGA033530, BGIOSGA033535,
BGIOSGA033554, BGIOSGA033560, BGIOSGA033561, BGIOSGA033563, BGIOSGA033568, BGIOSGA033571, BGIOSGA033572, BGIOSGA033581, BGIOSGA033586, BGIOSGA033587, BGIOSGA033596, BGIOSGA033600, BGIOSGA033602, BGIOSGA033603, BGIOSGA033608, BGIOSGA033609, BGIOSGA033611, BGIOSGA033612, BGIOSGA033613, BGIOSGA033614, BGIOSGA033615, BGIOSGA033616, BGIOSGA033626, BGIOSGA033627, BGIOSGA033633,
BGIOSGA033634, BGIOSGA033643, BGIOSGA033644, BGIOSGA033645, BGIOSGA033647, BGIOSGA033653, BGIOSGA033654, BGIOSGA033656, BGIOSGA033659, BGIOSGA033661, BGIOSGA033662, BGIOSGA033663, BGIOSGA033668, BGIOSGA033671, BGIOSGA033673, BGIOSGA033679, BGIOSGA033680, BGIOSGA033688, BGIOSGA033699, BGIOSGA033701, BGIOSGA033704, BGIOSGA033705, BGIOSGA033706, BGIOSGA033707, BGIOSGA033710,
BGIOSGA033712, BGIOSGA033713, BGIOSGA033719, BGIOSGA033721, BGIOSGA033723, BGIOSGA033726, BGIOSGA033729, BGIOSGA033730, BGIOSGA033732, BGIOSGA033733, BGIOSGA033734, BGIOSGA033736, BGIOSGA033740, BGIOSGA033741, BGIOSGA033743, BGIOSGA033746, BGIOSGA033747, BGIOSGA033749, BGIOSGA033751, BGIOSGA033755, BGIOSGA033759, BGIOSGA033763, BGIOSGA033765, BGIOSGA033768, BGIOSGA033769,
BGIOSGA033770, BGIOSGA033771, BGIOSGA033772, BGIOSGA033775, BGIOSGA033786, BGIOSGA033788, BGIOSGA033796, BGIOSGA033798, BGIOSGA033801, BGIOSGA033802, BGIOSGA033805, BGIOSGA033806, BGIOSGA033811, BGIOSGA033814, BGIOSGA033820, BGIOSGA033821, BGIOSGA033822, BGIOSGA033824, BGIOSGA033825, BGIOSGA033826, BGIOSGA033828, BGIOSGA033829, BGIOSGA033832, BGIOSGA033833, BGIOSGA033834,
BGIOSGA033835, BGIOSGA033837, BGIOSGA033838, BGIOSGA033840, BGIOSGA033842, BGIOSGA033843, BGIOSGA033846, BGIOSGA033847, BGIOSGA033848, BGIOSGA033851, BGIOSGA033852, BGIOSGA033853, BGIOSGA033857, BGIOSGA033858, BGIOSGA033861, BGIOSGA033864, BGIOSGA033867, BGIOSGA033870, BGIOSGA033872, BGIOSGA033874, BGIOSGA033875, BGIOSGA033877, BGIOSGA033878, BGIOSGA033882, BGIOSGA033883,
BGIOSGA033884, BGIOSGA033885, BGIOSGA033888, BGIOSGA033891, BGIOSGA033892, BGIOSGA033893, BGIOSGA033896, BGIOSGA033898, BGIOSGA033901, BGIOSGA033903, BGIOSGA033906, BGIOSGA033907, BGIOSGA033910, BGIOSGA033914, BGIOSGA033915, BGIOSGA033916, BGIOSGA033926, BGIOSGA033928, BGIOSGA033933, BGIOSGA033935, BGIOSGA033936, BGIOSGA033937, BGIOSGA033942, BGIOSGA033955, BGIOSGA033957,
BGIOSGA033959, BGIOSGA033962, BGIOSGA033976, BGIOSGA033978, BGIOSGA033979, BGIOSGA033980, BGIOSGA033981, BGIOSGA033982, BGIOSGA033987, BGIOSGA033988, BGIOSGA033992, BGIOSGA033994, BGIOSGA033995, BGIOSGA034006, BGIOSGA034016, BGIOSGA034017, BGIOSGA034022, BGIOSGA034024, BGIOSGA034025, BGIOSGA034031, BGIOSGA034035, BGIOSGA034039, BGIOSGA034042, BGIOSGA034043, BGIOSGA034044,
BGIOSGA034046, BGIOSGA034047, BGIOSGA034048, BGIOSGA034051, BGIOSGA034053, BGIOSGA034056, BGIOSGA034065, BGIOSGA034067, BGIOSGA034068, BGIOSGA034069, BGIOSGA034070, BGIOSGA034072, BGIOSGA034081, BGIOSGA034082, BGIOSGA034084, BGIOSGA034087, BGIOSGA034091, BGIOSGA034092, BGIOSGA034093, BGIOSGA034098, BGIOSGA034099, BGIOSGA034107, BGIOSGA034108, BGIOSGA034112, BGIOSGA034113,
BGIOSGA034120, BGIOSGA034131, BGIOSGA034142, BGIOSGA034143, BGIOSGA034146, BGIOSGA034148, BGIOSGA034154, BGIOSGA034164, BGIOSGA034165, BGIOSGA034171, BGIOSGA034174, BGIOSGA034177, BGIOSGA034178, BGIOSGA034181, BGIOSGA034192, BGIOSGA034193, BGIOSGA034195, BGIOSGA034201, BGIOSGA034204, BGIOSGA034205, BGIOSGA034211, BGIOSGA034214, BGIOSGA034215, BGIOSGA034216, BGIOSGA034217,
BGIOSGA034218, BGIOSGA034220, BGIOSGA034222, BGIOSGA034226, BGIOSGA034227, BGIOSGA034229, BGIOSGA034231, BGIOSGA034232, BGIOSGA034234, BGIOSGA034235, BGIOSGA034236, BGIOSGA034240, BGIOSGA034241, BGIOSGA034246, BGIOSGA034250, BGIOSGA034255, BGIOSGA034260, BGIOSGA034265, BGIOSGA034266, BGIOSGA034267, BGIOSGA034269, BGIOSGA034270, BGIOSGA034274, BGIOSGA034279, BGIOSGA034281

Regulon: BGIOSGA023741 targets
